Caffeine metabolism in Neurospora crassa (strain ATCC 24698 / 74-OR23-1A / CBS 708.71 / DSM 1257 / FGSC 987)
Subsystem of Path2Models BMID000000140971, a genome-scale metabolic model of Neurospora crassa (strain ATCC 24698 / 74-OR23-1A / CBS 708.71 / DSM 1257 / FGSC 987). It holds 6 reactions and 2 genes.
The model assigns no subsystems; reactions are grouped by the KEGG pathway of their KEGG reaction, so a group may be only a fragment of its pathway. Arrows are two-way because the pipeline did not curate directions.

1. 1-methylxanthine:oxygen oxidoreductase, EC 1.17.3.2
   hydrogen peroxide + 1-methyluric acid <-> 1-methyl-7H-xanthine + H2O + dioxygen  (intracellular)
   Genes: xdh-1

2. R07981, EC 1.7.3.3
   2 H2O + 1,3,7-trimethyluric acid + dioxygen <-> CO(2) + hydrogen peroxide + 3,6,8-Trimethylallantoin  (intracellular)
   Genes: NCU07853

3. 3,7-dimethylxanthine:oxygen oxidoreductase, EC 1.17.3.2
   H2O + dioxygen + theobromine <-> hydrogen peroxide + 3,7-dimethyluric acid  (intracellular)
   Genes: xdh-1

4. 7-methylxanthine:oxygen oxidoreductase, EC 1.17.3.2
   H2O + dioxygen + 7-methylxanthine <-> hydrogen peroxide + 7-methylurate  (intracellular)
   Genes: xdh-1

5. 1,7-dimethylxanthine:oxygen oxidoreductase, EC 1.17.3.2
   H2O + dioxygen + 1,7-dimethylxanthine <-> hydrogen peroxide + 1,7-dimethyluric acid  (intracellular)
   Genes: xdh-1

6. R07945, EC 1.14.14.1
   1,7-dimethylxanthine <-> 1,7-dimethyluric acid  (intracellular)
   Genes: xdh-1